Pentose phosphate pathway - Tessaracoccus lacteus
KEGG pathway tls00030
Organism: Tessaracoccus lacteus (Prokaryotes > Bacteria > Actinomycetota > Tessaracoccus)
Genes are placed on KEGG's reference pathway by orthology. The organism may not use every step.
Only part of this genome's gene assignments is listed here.
Class: Metabolism > Carbohydrate metabolism

## Pentose phosphate pathway, oxidative phase, glucose-6P => ribulose-5P (module M00006, complete in this genome)
Step 1: beta-D-Glucose 6-phosphate => D-Glucono-1,5-lactone 6-phosphate. beta-D-Glucose 6-phosphate + NADP+ <=> D-Glucono-1,5-lactone 6-phosphate + NADPH + H+ (R02736, EC 1.1.1.363, 1.1.1.49). Catalysed by glucose-6-phosphate 1-dehydrogenase: zwf (QH948_04865). Alternatively: beta-D-Glucose 6-phosphate + NAD+ <=> D-Glucono-1,5-lactone 6-phosphate + NADH + H+ (R10907, EC 1.1.1.363). Catalysed by glucose-6-phosphate 1-dehydrogenase: zwf.
Step 2: D-Glucono-1,5-lactone 6-phosphate => 6-Phospho-D-gluconate. D-Glucono-1,5-lactone 6-phosphate + H2O <=> 6-Phospho-D-gluconate (R02035, EC 3.1.1.31). Catalysed by 6-phosphogluconolactonase: pgl (QH948_04855); 6-phosphogluconolactonase: QH948_00725.
Step 3: 6-Phospho-D-gluconate => D-Ribulose 5-phosphate. 6-Phospho-D-gluconate + NADP+ <=> D-Ribulose 5-phosphate + CO2 + NADPH + H+ (R01528, EC 1.1.1.44). Catalysed by 6-phosphogluconate dehydrogenase: gndA (QH948_09370), gnd (QH948_13780). Alternatively: 6-Phospho-D-gluconate + NAD+ <=> D-Ribulose 5-phosphate + CO2 + NADH + H+ (R10221, EC 1.1.1.343). Catalysed by 6-phosphogluconate dehydrogenase: gndA, gnd.

## Pentose phosphate pathway, non-oxidative phase, fructose-6P => ribose-5P (module M00007, complete in this genome)
Step 1: D-Fructose 6-phosphate + D-Glyceraldehyde 3-phosphate <=> D-Erythrose 4-phosphate + D-Xylulose 5-phosphate (R01067, EC 2.2.1.1). Catalysed by transketolase: tkt (QH948_02105), tkt (QH948_10660).
Step 2: D-Erythrose 4-phosphate + D-Fructose 6-phosphate <=> Sedoheptulose 7-phosphate + D-Glyceraldehyde 3-phosphate. Reaction R08575.
Step 3: Sedoheptulose 7-phosphate + D-Glyceraldehyde 3-phosphate <=> D-Ribose 5-phosphate + D-Xylulose 5-phosphate (R01641, EC 2.2.1.1). Catalysed by transketolase: tkt.
Step 4: D-Xylulose 5-phosphate <=> D-Ribulose 5-phosphate. D-Ribulose 5-phosphate <=> D-Xylulose 5-phosphate (R01529, EC 5.1.3.1). Catalysed by ribulose-phosphate 3-epimerase: rpe (QH948_07115).
Step 5: D-Ribulose 5-phosphate <=> D-Ribose 5-phosphate. D-Ribose 5-phosphate <=> D-Ribulose 5-phosphate (R01056, EC 5.3.1.6). Catalysed by ribose 5-phosphate isomerase B: rpiB (QH948_07415).

## Pentose phosphate pathway (Pentose phosphate cycle) (module M00004, partly present)
Step 1: beta-D-Glucose 6-phosphate => D-Glucono-1,5-lactone 6-phosphate. Reaction R02736 (zwf), as in step 1 of module M00006. Alternatively: Reaction R10907 (zwf), as in step 1 of module M00006.
Step 2: D-Glucono-1,5-lactone 6-phosphate => 6-Phospho-D-gluconate. Reaction R02035 (pgl, QH948_00725), as in step 2 of module M00006.
Step 3: 6-Phospho-D-gluconate => D-Ribulose 5-phosphate. Reaction R01528 (gndA, gnd), as in step 3 of module M00006. Alternatively: Reaction R10221 (gndA, gnd), as in step 3 of module M00006.
Step 4: D-Ribulose 5-phosphate <=> D-Xylulose 5-phosphate. Reaction R01529 (rpe), as in step 4 of module M00007.
Step 5: From the product of step 3: D-Ribulose 5-phosphate <=> D-Ribose 5-phosphate. Reaction R01056 (rpiB), as in step 5 of module M00007.
Step 6: D-Ribose 5-phosphate + D-Xylulose 5-phosphate <=> Sedoheptulose 7-phosphate + D-Glyceraldehyde 3-phosphate. Reaction R01641 (tkt), as in step 3 of module M00007.
Step 7: Sedoheptulose 7-phosphate + D-Glyceraldehyde 3-phosphate <=> D-Erythrose 4-phosphate + D-Fructose 6-phosphate. Reaction R08575.
Step 8: D-Erythrose 4-phosphate + D-Xylulose 5-phosphate <=> D-Fructose 6-phosphate + D-Glyceraldehyde 3-phosphate. Reaction R01067 (tkt), as in step 1 of module M00007.
Step 9: D-Fructose 6-phosphate <=> alpha-D-Glucose 6-phosphate. alpha-D-Glucose 6-phosphate <=> D-Fructose 6-phosphate (R13199, EC 5.3.1.9). Catalysed by glucose-6-phosphate isomerase: pgi (QH948_01795).
Step 10: alpha-D-Glucose 6-phosphate <=> beta-D-Glucose 6-phosphate (R02739, EC 5.3.1.9). Catalysed by glucose-6-phosphate isomerase: pgi.

## Formaldehyde assimilation, ribulose monophosphate pathway (module M00345, partly present)
Step 1: D-Ribulose 5-phosphate + Formaldehyde <=> D-arabino-Hex-3-ulose 6-phosphate. Reaction R05338.
Step 2: D-arabino-Hex-3-ulose 6-phosphate <=> D-Fructose 6-phosphate. Reaction R05339.
Step 3: D-Fructose 6-phosphate => D-Fructose 1,6-bisphosphate. ATP + D-Fructose 6-phosphate <=> ADP + D-Fructose 1,6-bisphosphate (R00756, EC 2.7.1.11). Catalysed by ATP-dependent phosphofructokinase / diphosphate-dependent phosphofructokinase: QH948_01840.
Step 4: D-Fructose 1,6-bisphosphate <=> D-Glyceraldehyde 3-phosphate. D-Fructose 1,6-bisphosphate <=> Glycerone phosphate + D-Glyceraldehyde 3-phosphate (R01068, EC 4.1.2.13). Catalysed by fructose-bisphosphate aldolase, class II: fbaA (QH948_12040).

## Further reactions
* D-Ribose 5-phosphate <=> 5-Phospho-alpha-D-ribose 1-diphosphate. ATP + D-Ribose 5-phosphate <=> AMP + 5-Phospho-alpha-D-ribose 1-diphosphate (R01049, EC 2.7.6.1). Catalysed by ribose-phosphate pyrophosphokinase: QH948_01060.
* D-Fructose 6-phosphate <=> D-Fructose 1,6-bisphosphate. Diphosphate + D-Fructose 6-phosphate <=> Orthophosphate + D-Fructose 1,6-bisphosphate (R00764, EC 2.7.1.90). Catalysed by diphosphate-dependent phosphofructokinase: QH948_06635; ATP-dependent phosphofructokinase / diphosphate-dependent phosphofructokinase: QH948_01840.
* alpha-D-Glucose 6-phosphate <=> beta-D-Fructose 6-phosphate (R02740, EC 5.3.1.9). Catalysed by glucose-6-phosphate isomerase: pgi.
* alpha-D-Ribose 1-phosphate <=> D-Ribose 5-phosphate (R01057, EC 5.4.2.2). Catalysed by phosphoglucomutase: pgm (QH948_07720).
* 2-Deoxy-D-ribose 5-phosphate <=> D-Glyceraldehyde 3-phosphate. 2-Deoxy-D-ribose 5-phosphate <=> D-Glyceraldehyde 3-phosphate + Acetaldehyde (R01066, EC 4.1.2.4). Catalysed by deoxyribose-phosphate aldolase: deoC (QH948_12490).

## Modules complete in this genome
* PRPP biosynthesis, ribose-5P => PRPP (M00005)
* Pentose phosphate pathway, oxidative phase, glucose-6P => ribulose-5P (M00006)
* Pentose phosphate pathway, non-oxidative phase, fructose-6P => ribose-5P (M00007)
